Glycolysis in Irena cyanogastra

Class: Carbohydrate degradation. Proteins placed by automatic annotation (unreviewed entries).

Sub-pathway: D-glyceraldehyde 3-phosphate and glycerone phosphate from D-glucose
Step 1 of 4: hexokinase (EC 2.7.1.1); glucokinase (EC 2.7.1.2). Genes: Hk2 (IRECYA_R14230, A0A7K9R1G0), Hk1 (IRECYA_R02971, A0A7K9R2T4)
  D-glucose + ATP = D-glucose 6-phosphate + ADP + H(+) [RHEA:17825]
  a D-hexose + ATP = a D-hexose 6-phosphate + ADP + H(+) [RHEA:22740]
  D-fructose + ATP = D-fructose 6-phosphate + ADP + H(+) [RHEA:16125]
Step 1 of 4: hexokinase (EC 2.7.1.1); glucokinase (EC 2.7.1.2); mannokinase (EC 2.7.1.7). Genes: Gck (IRECYA_R13747, A0A7K9QHW3), Hk3 (IRECYA_R06178, A0A7K9R7J8)
  D-glucose + ATP = D-glucose 6-phosphate + ADP + H(+) [RHEA:17825]
  a D-hexose + ATP = a D-hexose 6-phosphate + ADP + H(+) [RHEA:22740]
  D-fructose + ATP = D-fructose 6-phosphate + ADP + H(+) [RHEA:16125]
  D-mannose + ATP = D-mannose 6-phosphate + ADP + H(+) [RHEA:11028]
Step 2 of 4: glucose-6-phosphate isomerase (EC 5.3.1.9). Genes: Gpi (IRECYA_R06831, A0A7K9R041)
  alpha-D-glucose 6-phosphate = beta-D-fructose 6-phosphate [RHEA:11816]
Step 3 of 4: 6-phosphofructokinase (EC 2.7.1.11). Genes: Pfkl_1 (IRECYA_R08043, A0A7K9Q829), Pfkl_0 (IRECYA_R08041, A0A7K9Q9Z2), Pfkm (IRECYA_R10069, A0A7K9QBJ6), Pfkp (IRECYA_R00961, A0A7K9R340)
  beta-D-fructose 6-phosphate + ATP = beta-D-fructose 1,6-bisphosphate + ADP + H(+) [RHEA:16109]
Step 4 of 4: fructose-bisphosphate aldolase (EC 4.1.2.13). Genes: Aldoc (IRECYA_R12077, A0A7K9QDG4), Aldob (IRECYA_R14568, A0A7K9QJB9)
  beta-D-fructose 1,6-bisphosphate = D-glyceraldehyde 3-phosphate + dihydroxyacetone phosphate [RHEA:14729]

Sub-pathway: D-glyceraldehyde 3-phosphate from glycerone phosphate
Step 1 of 1: triose-phosphate isomerase (EC 5.3.1.1); methylglyoxal synthase (EC 4.2.3.3). Genes: Tpi1 (IRECYA_R03756, A0A7K9QGC4)
  D-glyceraldehyde 3-phosphate = dihydroxyacetone phosphate [RHEA:18585]
  dihydroxyacetone phosphate = methylglyoxal + phosphate [RHEA:17937]

Sub-pathway: pyruvate from D-glyceraldehyde 3-phosphate
Step 1 of 5: glyceraldehyde-3-phosphate dehydrogenase (phosphorylating) (EC 1.2.1.12); glyceraldehyde-3-phosphate dehydrogenase (NAD(P)(+)) (phosphorylating) (EC 1.2.1.59). Genes: Gapdh (IRECYA_R12378, A0A7K9QEQ4)
  D-glyceraldehyde 3-phosphate + phosphate + NAD(+) = (2R)-3-phospho-glyceroyl phosphate + NADH + H(+) [RHEA:10300]
  S-nitroso-L-cysteinyl-[GAPDH] + L-cysteinyl-[protein] = L-cysteinyl-[GAPDH] + S-nitroso-L-cysteinyl-[protein] [RHEA:66684]
Step 2 of 5: phosphoglycerate kinase (EC 2.7.2.3). Genes: Pgk (IRECYA_R14044, A0A7K9R6E1)
  (2R)-3-phosphoglycerate + ATP = (2R)-3-phospho-glyceroyl phosphate + ADP [RHEA:14801]
Step 4 of 5: phosphopyruvate hydratase (EC 4.2.1.11). Genes: Eno1 (IRECYA_R08476, A0A7K9Q7B8)
  (2R)-2-phosphoglycerate = phosphoenolpyruvate + H2O [RHEA:10164]
Step 5 of 5: pyruvate kinase (EC 2.7.1.40). Genes: Pkm (IRECYA_R03127, A0A7K9QMI7)
  pyruvate + ATP = phosphoenolpyruvate + ADP + H(+) [RHEA:18157]

Not placed at a step:
Other members. Genes: Eno2 (IRECYA_R03757, A0A7K9QGU1), Aldoa (IRECYA_R15916, A0A7K9QLF5)
